Organism: Sorghum bicolor
Source: MapMan bin assignment (PLAZA 5.0)

Genes assigned to this bin (2):
- LOC8065321 (V-type proton ATPase subunit C)
- LOC8071449 (V-type proton ATPase subunit C)

MapMan bin: Solute transport > primary active transport > V-type ATPase complex > peripheral V1 subcomplex > subunit C
Identifier: 24.1.1.2.3
Parent bin: Solute transport > primary active transport > V-type ATPase complex > peripheral V1 subcomplex
